L-kynurenine degradation in Neotabrizicola shimadae

Class: Amino-acid degradation. Proteins placed by automatic annotation (unreviewed entries).

Sub-pathway: L-alanine and anthranilate from L-kynurenine
Step 1 of 1: kynureninase (EC 3.7.1.3). Genes: kynU (JO391_04315, A0A8G0ZUJ6)
  L-kynurenine + H2O = anthranilate + L-alanine + H(+) [RHEA:16813]
  3-hydroxy-L-kynurenine + H2O = 3-hydroxyanthranilate + L-alanine + H(+) [RHEA:25143]
